Organism: Macrococcus caseolyticus JCSC5402, genome GCF_000010585.1 (Bacilli); 7 of 11 orthologous groups of one pathway present.

- IlvA, Threonine deaminase (COG1171; EC 4.3.1.19): MCCL_RS04665 (WP_012656764.1, 420 aa)
  L-threonine = 2-oxobutanoate + NH4(+)
- IlvB, Acetolactate synthase large subunit (COG0028; EC 2.2.1.6): MCCL_RS00055 (WP_012655921.1, 555 aa), MCCL_RS04680 (WP_012656766.1, 555 aa)
  2 pyruvate + H(+) = (2S)-2-acetolactate + CO2
- IlvH, Acetolactate synthase small subunit (COG0440; EC 2.2.1.6): MCCL_RS04675 (WP_041635903.1, 81 aa)
  2 pyruvate + H(+) = (2S)-2-acetolactate + CO2
- IlvC, Ketol-acid reductoisomerase (COG0059; EC 1.1.1.86): MCCL_RS04670 (WP_012656765.1, 330 aa)
  (1) (2R)-2,3-dihydroxy-3-methylbutanoate + NADP(+) = (2S)-2-acetolactate + NADPH + H(+). (2) (2R,3R)-2,3-dihydroxy-3-methylpentanoate + NADP(+) = (S)-2-ethyl-2-hydroxy-3-oxobutanoate + NADPH + H(+)
- IlvD, Dihydroxyacid dehydratase (COG0129; EC 4.2.1.9): MCCL_RS04685 (WP_012656767.1, 562 aa)
  (2R)-2,3-dihydroxy-3-methylbutanoate = 3-methyl-2-oxobutanoate + H2O
- IlvE, Branched-chain amino acid aminotransferase (COG0115; EC 2.6.1.42): MCCL_RS02520 (WP_012656375.1, 559 aa), MCCL_RS10390 (WP_015912354.1, 356 aa)
  L-leucine + 2-oxoglutarate = 4-methyl-2-oxopentanoate + L-glutamate
- AspB, Alanine aminotransferase (COG0436; EC 2.6.1.2): MCCL_RS00930 (WP_012656091.1, 387 aa), MCCL_RS08815 (WP_012657486.1, 388 aa)
  L-alanine + 2-oxoglutarate = pyruvate + L-glutamate
Not found in this genome: LeuA (COG0119), LeuC (COG0065), LeuD (COG0066), TyrB (COG1448)

Pathway or system: Isoleucine, leucine, valine biosynthesis.
